Clusters of the STRING functional association network
Organism: Populus trichocarpa
Each line gives the genes, then the name.

A0A2K1X5H3, A0A2K1Y2S6, A0A2K2ATE1, A0A2K2B5Y0, A0A2K2C6M2, A0A3N7G8V3, B9HBF6_POPTR, B9HH64_POPTR, B9IHI9_POPTR, B9N7K7_POPTR -> Mixed, incl. Microtubule-associated protein 70, and Promoter-specific chromatin binding
A0A2K2B5Y0, A0A3N7G8V3, B9HBF6_POPTR, B9HH64_POPTR, B9N7K7_POPTR -> Mixed, incl. Microtubule-associated protein 70, and Promoter-specific chromatin binding
A0A2K1Z716, A0A2K2B884, A0A3N7F7L1, A0A3N7FW08, A9PCV4_POPTR, B9GLP2_POPTR, B9MY19_POPTR, B9NDT5_POPTR, B9PEA5_POPTR, U5GN69_POPTR, U7DZR2_POPTR -> Mostly uncharacterized, incl. Protein heading date repressor 1, and At5g01610-like superfamily
A0A2K2B884, A0A3N7FW08, B9MY19_POPTR, B9NDT5_POPTR, U5GN69_POPTR -> No apical meristem (NAM) protein, and DNA binding domain
A0A2K1YXI9, A0A3N7ET46, A0A3N7FM30, B9HFF0_POPTR, U7E2Z8_POPTR -> Mixed, incl. Chaperone DnaK, and Chaperone DnaJ
A0A2K1XRC5, A0A2K1Y526, A0A2K1YPV1, A0A2K2AZV0, B9I238_POPTR, B9MY23_POPTR -> Mixed, incl. AT-hook motif nuclear-localized protein 15-29, and Protein EXORDIUM-like
A0A2K1XFN6, A0A2K2APR7, A0A2K2AVZ2, A0A2K2BK75, A0A3N7H7P6 -> Mixed, incl. Bundle sheath cell fate specification, and NAC domain-containing protein SOG1-like
A0A2K1ZEG6, A0A2K2AG00, A0A3N7FXJ8, B9HAI3_POPTR, B9HK42_POPTR -> Mixed, incl. Uncharacterized membrane protein At1g16860-like, and Protein of unknown function DUF677
A0A2K1X3J1, A0A2K1ZVL2, A0A2K2AFZ4, A0A2K2BGD4, A0A3N7E708, A0A3N7HCA9, B9GPX4_POPTR, B9GR01_POPTR, B9HT63_POPTR, B9N1K3_POPTR, U5G2T7_POPTR -> Mostly uncharacterized, incl. Sialic acid metabolism, and Uncharacterized membrane protein At1g16860-like
A0A2K2AFZ4, B9GPX4_POPTR, B9GR01_POPTR, B9N1K3_POPTR, U5G2T7_POPTR -> Mixed, incl. Uncharacterized membrane protein At1g16860-like, and Protein of unknown function DUF677
A0A2K1XXY7, A0A3N7FJ76, B9GXH5_POPTR, B9HZX7_POPTR, B9I6Z4_POPTR -> Mixed, incl. Blue (type 1) copper protein, binding site, and Polyketide cyclase / dehydrase and lipid transport
POPTR_T138100, A0A2K1WY58, A0A3N7G462, B9HRC7_POPTR, U5FYW2_POPTR -> Mixed, incl. Bundle sheath cell fate specification, and RPM1-interacting protein 4/NOI4
POPTR_T121400, A0A2K2AVQ4, A0A3N7G582, B9H2A8_POPTR, B9I1I6_POPTR -> Mixed, incl. F-box protein AUF1-like, and Cotyledon development
POPTR_T127400, A0A2K1X195, A0A2K2A1C9, A0A3N7FYL3, A0A3N7G228, B9HWN5_POPTR, B9N981_POPTR -> Mixed, incl. Ankyrin repeat protein SKIP35, and Negative cofactor 2 complex
A9PDK5_POPTR, B9GFQ0_POPTR, B9GI97_POPTR, B9HEN1_POPTR, B9I552_POPTR, B9N4R1_POPTR -> Mixed, incl. Protein of unknown function DUF677, and Blue (type 1) copper protein, binding site
A0A2K1YF27, A0A2K1YW44, A0A2K1Z719, A0A2K2AI19, B9HUA3_POPTR -> Mixed, incl. CASP-like protein 5, and Response to calcium ion
A0A2I4KKS8, A0A2K1ZKK0, A0A2K2BDW2, A0A2K2C2W0, B9HNX9_POPTR, B9MZF9_POPTR -> Mixed, incl. NatB complex, and NAC domain-containing protein SOG1-like
A0A3N7E876, A0A3N7FYY7, B9GJL7_POPTR, B9GSM5_POPTR, B9NDM5_POPTR -> Mixed, incl. NatB complex, and MAC/Perforin domain
A0A2K1YFN3, A0A2K2A3A0, A0A2K2A3T0, A0A2K2C7T9, A0A3N7EZE1, A0A3N7FAD7, A0A3N7GCD2, A0A3N7H1L3, B9GJG2_POPTR, B9GJL6_POPTR, B9HPF3_POPTR, B9HV27_POPTR, B9HWH5_POPTR, U5GGL0_POPTR, U7DWX8_POPTR -> Mostly uncharacterized, incl. Electron-transferring-flavoprotein dehydrogenase activity, and NatB complex
A0A2K1YFN3, A0A2K2A3A0, A0A3N7EZE1, A0A3N7GCD2, B9GJG2_POPTR, B9GJL6_POPTR, B9HV27_POPTR -> Mixed, incl. NatB complex, and Uncharacterized membrane protein At1g16860-like
A0A2K1X1Q7, A0A2K1YJU8, A0A2K1YLG1, A0A2K1Z230, A0A2K1Z234, A0A2K1ZPS3, A0A2K2ANI0, A0A2K2AVS0, A0A2K2BAU5, A0A2K2BQC0, A0A3N7G2Q1, A9PEA9_POPTR, B9GJM1_POPTR, B9H0Z5_POPTR, B9H172_POPTR, B9H262_POPTR, B9H7H2_POPTR, B9HEN0_POPTR, B9IIM7_POPTR, B9IKM0_POPTR, U5FXU1_POPTR, U7E1P4_POPTR -> Mostly uncharacterized, incl. Uncharacterized GPI-anchored protein At1g61900-lke, and GPI-anchored protein At5g19230-like
A0A2K1YJU8, A0A2K1Z234, A0A2K1ZPS3, A0A2K2ANI0, A0A2K2BAU5, A0A2K2BQC0, A0A3N7G2Q1, B9GJM1_POPTR, B9H0Z5_POPTR, B9H172_POPTR, B9H262_POPTR, B9H7H2_POPTR, B9HEN0_POPTR, B9IKM0_POPTR, U5FXU1_POPTR -> Mixed, incl. Response to xenobiotic stimulus, and FR47-like protein
A0A2K1YJU8, A0A2K2BQC0, B9H262_POPTR, B9HEN0_POPTR, B9IKM0_POPTR -> Mixed, incl. Protein of unknown function DUF677, and Early nodulin-like protein domain
A0A2K2ANI0, A0A2K2BAU5, B9GJM1_POPTR, B9H172_POPTR, U5FXU1_POPTR -> Mixed, incl. Uncharacterized GPI-anchored protein At1g61900-lke, and GPI-anchored protein At5g19230-like
A0A2K1YLG1, A0A2K2AVS0, A9PEA9_POPTR, B9IIM7_POPTR, U7E1P4_POPTR -> Mixed, incl. GPI-anchored protein LORELEI-like, and Uncharacterized GPI-anchored protein At1g61900-lke
A0A2K1X6G1, A0A2K1YVN3, A0A2K1ZFJ5, A0A2K2BDP3, A0A2K2C2W9, A0A2K2CE44, A0A3N7G4N7, A9PFY8_POPTR, B9HET2_POPTR, B9IBD1_POPTR, B9MZ91_POPTR, U5FZX9_POPTR, U5GIX4_POPTR -> Mostly uncharacterized, incl. Allene oxide cyclase, and Cupin
A0A2K2C2W9, A0A2K2CE44, A0A3N7G4N7, A9PFY8_POPTR, B9IBD1_POPTR, U5FZX9_POPTR, U5GIX4_POPTR -> Mixed, incl. Cupin, and Ammonium homeostasis
A0A2K1X6G1, A0A2K1YVN3, A0A2K1ZFJ5, A0A2K2BDP3, B9MZ91_POPTR -> Mixed, incl. Allene oxide cyclase, and Zinc influx into cells by the SLC39 gene family
A0A2K1WW79, A0A2K1Y915, A0A2K2C8B1, B9GX85_POPTR, B9IN95_POPTR -> Mixed, incl. Protein MIZU-KUSSEI 1-like, plant, and Eukaryotic aspartyl protease
A0A2K1WS03, A0A2K1WSM0, A0A2K1WU31, A0A2K1XER1, A0A2K1YUN7, A0A2K2CD27, A0A3N7ET69, A0A3N7F3E7, POPTR_T097900, A0A3N7G4D7, A9PBY1_POPTR, B9GNE2_POPTR, POPTR_T012500, U5G4N7_POPTR -> Mixed, incl. GPI-anchored protein LORELEI-like, and BURP domain-containing protein
A0A2K1WS03, A0A2K1WU31, A0A2K1YUN7, A0A2K2CD27, A9PBY1_POPTR, B9GNE2_POPTR, POPTR_T012500 -> Mixed, incl. GPI-anchored protein LORELEI-like, and Proteinase inhibitor I25, cystatin, conserved site
A0A2K1WSM0, A0A2K1XER1, A0A3N7F3E7, A0A3N7G4D7, U5G4N7_POPTR -> Mixed, incl. GPI-anchored protein LORELEI-like, and Receptor family ligand binding region
POPTR_T143800, A0A2K1XGM4, A0A3N7G0F4, B9HES9_POPTR, B9HGS2_POPTR, B9MTQ9_POPTR, B9NAS9_POPTR -> Mixed, incl. Asymmetric cell division, and RPM1-interacting protein 4/NOI4
A0A2K1XQZ1, A0A3N7G9P0, B9GQT8_POPTR, B9N4N8_POPTR, B9NBF4_POPTR, U5G4Y8_POPTR -> Mixed, incl. Heat shock protein 70, conserved site, and DnaJ homolog subfamily A member 1/2-like
A0A2K1XCP9, A0A2K1YF36, B9HYA2_POPTR, U5FJU7_POPTR, POPTR_T014800 -> Mixed, incl. Protein DMP, and Early nodulin-like protein domain
A0A2I4KK97, A0A2K1X6Q1, A0A2K1XD70, A0A2K1XEZ4, A0A2K1YSD0, A0A2K1ZPN5, A0A2K1ZUF4, A0A2K2A7F9, A0A2K2AVQ6, A0A2K2AVQ7, A0A2K2B0I6, A0A2K2B7S3, A0A2K2BBE5, A0A2K2BHM6, A0A2K2BQN4, A0A3N7FIU4, A0A3N7G657, A0A3N7GDF9, B9GET8_POPTR, B9GF72_POPTR, B9GM40_POPTR, B9GMQ3_POPTR, B9GN01_POPTR, B9H0Z8_POPTR, B9H126_POPTR, B9H127_POPTR, B9H6M3_POPTR, B9H8S5_POPTR, B9HI90_POPTR, B9HRD8_POPTR, B9HTU1_POPTR, B9HXY0_POPTR, B9HYW6_POPTR, B9I9S1_POPTR, B9IEX6_POPTR, B9IH45_POPTR, B9IIJ6_POPTR, B9IJZ1_POPTR, B9MTE7_POPTR, U5G5U0_POPTR, U5GMS6_POPTR, POPTR_T154900 -> Mixed, incl. Auxin responsive protein, and Glycosyl transferase family 2
A0A2I4KK97, A0A2K1X6Q1, A0A2K1XEZ4, A0A2K1YSD0, A0A2K1ZUF4, A0A2K2A7F9, A0A2K2AVQ6, A0A2K2AVQ7, A0A2K2B0I6, A0A2K2BBE5, A0A2K2BHM6, A0A2K2BQN4, A0A3N7FIU4, A0A3N7G657, A0A3N7GDF9, B9GET8_POPTR, B9GF72_POPTR, B9GM40_POPTR, B9GMQ3_POPTR, B9GN01_POPTR, B9H126_POPTR, B9H127_POPTR, B9H6M3_POPTR, B9H8S5_POPTR, B9HI90_POPTR, B9HXY0_POPTR, B9HYW6_POPTR, B9I9S1_POPTR, B9IEX6_POPTR, B9IH45_POPTR, B9IIJ6_POPTR, B9IJZ1_POPTR, B9MTE7_POPTR, U5G5U0_POPTR -> Mostly uncharacterized, incl. Auxin responsive protein, and Ankyrin repeat protein SKIP35
A0A2I4KK97, A0A2K1X6Q1, A0A2K1YSD0, A0A2K1ZUF4, A0A2K2A7F9, A0A2K2AVQ6, A0A2K2B0I6, A0A2K2BBE5, A0A2K2BHM6, A0A2K2BQN4, A0A3N7FIU4, A0A3N7GDF9, B9GET8_POPTR, B9GF72_POPTR, B9GM40_POPTR, B9GMQ3_POPTR, B9GN01_POPTR, B9H126_POPTR, B9H127_POPTR, B9H8S5_POPTR, B9I9S1_POPTR, B9IEX6_POPTR, B9IIJ6_POPTR, B9MTE7_POPTR -> Mostly uncharacterized, incl. Ankyrin repeat protein SKIP35, and Transcription factor MYC1-like, bHLH domain
A0A2K1YSD0, A0A2K1ZUF4, A0A2K2A7F9, A0A2K2BBE5, A0A2K2BQN4, A0A3N7FIU4, B9GET8_POPTR, B9GM40_POPTR, B9I9S1_POPTR, B9IEX6_POPTR -> Mixed, incl. Ankyrin repeat protein SKIP35, and Protein MULTIPLE CHLOROPLAST DIVISION SITE 1
A0A2K1YSD0, A0A2K1ZUF4, A0A2K2BQN4, B9GM40_POPTR, B9I9S1_POPTR -> Mixed, incl. Ankyrin repeat protein SKIP35, and F-box protein EID1-like
